One subsystem of EMBL GEMs Corynebacterium callunae DSM 20147, a genome-scale metabolic model of Corynebacterium callunae DSM 20147: 9 reactions and 10 genes.
The model file names no subsystems; reactions are grouped by the subsystem or pathway that their identifiers have in BiGG, VMH, KEGG or MetaCyc, so a group may be only a fragment of its pathway.

- NADP+ + D-Serine ⇌ 2-Aminomalonate semialdehyde + H+ + NADPH in the cytosol. D-serine dehydrogenase, encoded by WP_015651725.1.
- NADP+ + L-Serine ⇌ 2-Aminomalonate semialdehyde + H+ + NADPH in the cytosol. L-serine dehydrogenase (EC 1.1.1.276), encoded by WP_015651725.1 or WP_015651916.1.
- ATP + (R)-Glycerate → D-Glycerate 2-phosphate + ADP + H+ in the cytosol. Glycerate kinase (EC 2.7.1.31), encoded by WP_015651620.1.
- 3-Phospho-D-glycerate + NAD+ → 3-Phosphohydroxypyruvate + H+ + NADH in the cytosol. Phosphoglycerate dehydrogenase (EC 1.1.1.95), encoded by WP_015651061.1.
- 3-Phosphohydroxypyruvate + L-Glutamate → 2-Oxoglutarate + O-Phospho-L-serine in the cytosol. Phosphoserine transaminase (EC 2.6.1.52), encoded by WP_015650681.1.
- H2O + O-Phospho-L-serine → Phosphate + L-Serine in the cytosol. Phosphoserine phosphatase (L-serine) (EC 3.1.3.3), encoded by WP_015650268.1 or WP_015651284.1 or WP_015651976.1.
- L-Serine + 5,6,7,8-Tetrahydrofolate ⇌ Glycine + H2O + 5,10-Methylenetetrahydrofolate in the cytosol. Glycine hydroxymethyltransferase, reversible (EC 2.1.2.1), encoded by WP_015650816.1.
- L-Serine → Ammonium + Pyruvate in the cytosol. L-serine deaminase (EC 4.3.1.19), encoded by WP_015651432.1.
- D-Serine → Ammonium + Pyruvate in the cytosol. D-serine deaminase (EC 4.3.1.18), encoded by WP_015651432.1.

Subsystem: Glycine and Serine Metabolism